Glyoxylate and dicarboxylate metabolism - Apis mellifera (honey bee)
KEGG pathway ame00630
Organism: Apis mellifera (honey bee) (Eukaryotes > Animals > Insects > Hymenoptera)
Derived from the reference map by orthology, which does not show that the pathway is active here.
Class: Metabolism > Carbohydrate metabolism

Photorespiration (module M00532, partly present)
1. D-Ribulose 1,5-bisphosphate => 2-Phosphoglycolate + 3-Phospho-D-glycerate. Reaction R03140. No gene is listed for this step.
2. 2-Phosphoglycolate => Glycolate. 2-Phosphoglycolate + H2O <=> Glycolate + Orthophosphate (R01334, EC 3.1.3.18). Catalysed by phosphoglycolate phosphatase: 410071.
3. Glycolate + Oxygen <=> Glyoxylate + Hydrogen peroxide (R00475, EC 1.1.3.15). Catalysed by (S)-2-hydroxy-acid oxidase: Hao (552771).
4. Hydrogen peroxide => Oxygen. 2 Hydrogen peroxide <=> Oxygen + 2 H2O (R00009, EC 1.11.1.6). Catalysed by catalase: Cat (443552).
5. From the product of step 3: Glyoxylate + L-Glutamate => 2-Oxoglutarate + Glycine. Glycine + 2-Oxoglutarate <=> Glyoxylate + L-Glutamate (R00372, EC 2.6.1.44). Catalysed by alanine-glyoxylate transaminase / serine-glyoxylate transaminase / serine-pyruvate transaminase: Agxt (413678).
Alternative to step 5: Glyoxylate => Glycine. L-Alanine + Glyoxylate <=> Pyruvate + Glycine (R00369, EC 2.6.1.44). Catalysed by alanine-glyoxylate transaminase / serine-glyoxylate transaminase / serine-pyruvate transaminase: Agxt.
6. Glycine => L-Serine. 5,10-Methylenetetrahydrofolate + Glycine + H2O <=> Tetrahydrofolate + L-Serine (R00945, EC 2.1.2.1). Catalysed by glycine hydroxymethyltransferase: Shmt (411796).
7. L-Serine + Glyoxylate <=> Hydroxypyruvate + Glycine (R00588, EC 2.6.1.45). Catalysed by alanine-glyoxylate transaminase / serine-glyoxylate transaminase / serine-pyruvate transaminase: Agxt.
8. Hydroxypyruvate => D-Glycerate. D-Glycerate + NAD+ <=> Hydroxypyruvate + NADH + H+ (R01388, EC 1.1.1.81). Catalysed by glyoxylate/hydroxypyruvate reductase: 410042. Alternatively: D-Glycerate + NADP+ <=> Hydroxypyruvate + NADPH + H+ (R01392, EC 1.1.1.79, 1.1.1.81). Catalysed by glyoxylate/hydroxypyruvate reductase: 410042.
9. D-Glycerate => 3-Phospho-D-glycerate. Reaction R01514. No gene is listed for this step.
10. From the product of step 7: Glycine => Ammonia. Glycine + Tetrahydrofolate + NAD+ <=> 5,10-Methylenetetrahydrofolate + Ammonia + CO2 + NADH + H+ (R01221, EC 1.4.1.27). Catalysed by glycine cleavage system P protein (glycine dehydrogenase): 100577053; dihydrolipoyl dehydrogenase: 551039, 102655391; glycine cleavage system T protein (aminomethyltransferase): 410550; glycine cleavage system H protein: ppl (113219111).

Glyoxylate cycle (module M00012, partly present)
1. Acetyl-CoA + Oxaloacetate <=> Citrate. Citrate + CoA <=> Acetyl-CoA + H2O + Oxaloacetate (R00351, EC 2.3.3.1). Catalysed by citrate synthase: kdn (410059), Pcl (406080).
2. Citrate <=> cis-Aconitate. Citrate <=> cis-Aconitate + H2O (R01325, EC 4.2.1.3). Catalysed by aconitate hydratase: 409485, 408446.
3. cis-Aconitate <=> Isocitrate. Isocitrate <=> cis-Aconitate + H2O (R01900, EC 4.2.1.3). Catalysed by aconitate hydratase: 409485, 408446.
4. Isocitrate => Glyoxylate. Reaction R00479. No gene is listed for this step.
5. Acetyl-CoA + Glyoxylate => (S)-Malate. Reaction R00472 or R00473 then R10612. No gene is listed for this step.
6. (S)-Malate <=> Oxaloacetate. (S)-Malate + NAD+ <=> Oxaloacetate + NADH + H+ (R00342, EC 1.1.1.37). Catalysed by malate dehydrogenase: Mdh1 (411014), 100576801; malate dehydrogenase: Mdh2 (408950), 726838, 725281.

Further reactions
Acetyl-CoA => Acetoacetyl-CoA. 2 Acetyl-CoA <=> CoA + Acetoacetyl-CoA (R00238, EC 2.3.1.9). Catalysed by acetyl-CoA C-acetyltransferase: Acat1 (726218), Acat2 (551395).
Glycolate <=> Glyoxylate. Glycolate + NADP+ <=> Glyoxylate + NADPH + H+ (R00465, EC 1.1.1.79). Catalysed by glyoxylate/hydroxypyruvate reductase: 410042.
L-Glutamate => L-Glutamine. ATP + L-Glutamate + Ammonia <=> ADP + Orthophosphate + L-Glutamine (R00253, EC 6.3.1.2). Catalysed by glutamine synthetase: Gs2 (410066).
Hydroxypyruvate <=> 2-Hydroxy-3-oxopropanoate (R01394, EC 5.3.1.22). Catalysed by hydroxypyruvate isomerase: Gip (102654610).
D-Glycerate => 2-Phospho-D-glycerate. D-Glycerate + ATP <=> 2-Phospho-D-glycerate + ADP (R08572, EC 2.7.1.165). Catalysed by glycerate 2-kinase: 411541, 726367.
Acetate => Acetyl-CoA. ATP + Acetate + CoA <=> AMP + Diphosphate + Acetyl-CoA (R00235, EC 6.2.1.1). Catalysed by acetyl-CoA synthetase: AcCoAS (409624).
N-Formylderivatives => Formate. L-Formylkynurenine + H2O <=> Formate + L-Kynurenine (R01959, EC 3.5.1.9). Catalysed by arylformamidase: 726754.

Modules complete in this genome
Glycine cleavage system (M00621)
